Glutathione biosynthesis in Acinetobacter stercoris

Class: Sulfur metabolism. Proteins placed by automatic annotation (unreviewed entries).

Sub-pathway: glutathione from L-cysteine and L-glutamate
Step 1 of 2: glutamate--cysteine ligase (EC 6.3.2.2). Genes: gshA (KPC_0127, A0A2U3MUH1)
  L-cysteine + L-glutamate + ATP = gamma-L-glutamyl-L-cysteine + ADP + phosphate + H(+) [RHEA:13285]
Step 2 of 2: glutathione synthase (EC 6.3.2.3). Genes: gshB (KPC_0103, A0A2U3MU78)
  gamma-L-glutamyl-L-cysteine + glycine + ATP = glutathione + ADP + phosphate + H(+) [RHEA:13557]
